L-methionine biosynthesis via de novo pathway in Mycobacterium terramassiliense

Class: Amino-acid biosynthesis. Proteins placed by automatic annotation (unreviewed entries).

Sub-pathway: L-homocysteine from O-succinyl-L-homoserine
Step 1 of 1. Genes: metZ (MTAB308_2688, A0A2U3NCH7)
  O-succinyl-L-homoserine + hydrogen sulfide = L-homocysteine + succinate [RHEA:27826]

Sub-pathway: L-homoserine from L-aspartate
Step 1 of 3: aspartate kinase (EC 2.7.2.4). Genes: MTAB308_3559 (A0A2U3NEY3)
  L-aspartate + ATP = 4-phospho-L-aspartate + ADP [RHEA:23776]
Step 2 of 3: aspartate-semialdehyde dehydrogenase (EC 1.2.1.11). Genes: asd (MTAB308_3560, A0A2U3NF11)
  L-aspartate 4-semialdehyde + phosphate + NADP(+) = 4-phospho-L-aspartate + NADPH + H(+) [RHEA:24284]
Step 3 of 3: homoserine dehydrogenase (EC 1.1.1.3). Genes: MTAB308_4869 (A0A2U3NIU6)
  L-homoserine + NAD(+) = L-aspartate 4-semialdehyde + NADH + H(+) [RHEA:15757]
  L-homoserine + NADP(+) = L-aspartate 4-semialdehyde + NADPH + H(+) [RHEA:15761]

Sub-pathway: L-methionine from L-homocysteine (MetH route)
Step 1 of 1: methionine synthase (EC 2.1.1.13). Genes: MTAB308_5690 (A0A2U3NL63)
  (6S)-5-methyl-5,6,7,8-tetrahydrofolate + L-homocysteine = (6S)-5,6,7,8-tetrahydrofolate + L-methionine [RHEA:11172]

Sub-pathway: O-acetyl-L-homoserine from L-homoserine
Step 1 of 1: homoserine O-acetyltransferase (EC 2.3.1.31). Genes: metXA (MTAB308_2137, A0A2U3NAX9)
  L-homoserine + acetyl-CoA = O-acetyl-L-homoserine + CoA [RHEA:13701]

Not placed at a step:
Other members. Genes: MTAB308_4653 (A0A2U3NI21)
